Phenylalanine metabolism - Deinococcus geothermalis
KEGG pathway dge00360
Organism: Deinococcus geothermalis (Prokaryotes > Bacteria > Deinococcota > Deinococcus)
Derived from the reference map by orthology, which does not show that the pathway is active here.
Class: Metabolism > Amino acid metabolism

## Phenylacetate degradation, phenylaxetate => acetyl-CoA/succinyl-CoA (module M00878, partly present)
Step 1: Phenylacetic acid => Phenylacetyl-CoA. ATP + Phenylacetic acid + CoA <=> AMP + Diphosphate + Phenylacetyl-CoA (R02539, EC 6.2.1.30). Catalysed by phenylacetate-CoA ligase: Dgeo_2409.
Step 2: Phenylacetyl-CoA => 2-(1,2-Epoxy-1,2-dihydrophenyl)acetyl-CoA. Phenylacetyl-CoA + Oxygen + NADPH + H+ <=> 2-(1,2-Epoxy-1,2-dihydrophenyl)acetyl-CoA + H2O + NADP+ (R09838, EC 1.14.13.149). Catalysed by ring-1,2-phenylacetyl-CoA epoxidase subunit PaaA: Dgeo_1918; ring-1,2-phenylacetyl-CoA epoxidase subunit PaaB: Dgeo_1917; ring-1,2-phenylacetyl-CoA epoxidase subunit PaaC: Dgeo_1916; ring-1,2-phenylacetyl-CoA epoxidase subunit PaaD: Dgeo_1915.
Step 3: 2-(1,2-Epoxy-1,2-dihydrophenyl)acetyl-CoA <=> 2-Oxepin-2(3H)-ylideneacetyl-CoA (R09837, EC 5.3.3.18). Catalysed by 2-(1,2-epoxy-1,2-dihydrophenyl)acetyl-CoA isomerase: Dgeo_1797.
Step 4: 2-Oxepin-2(3H)-ylideneacetyl-CoA => 3-Oxo-5,6-dehydrosuberyl-CoA semialdehyde. 2-Oxepin-2(3H)-ylideneacetyl-CoA + H2O <=> 3-Oxo-5,6-dehydrosuberyl-CoA semialdehyde (R09836, EC 3.3.2.12). Catalysed by oxepin-CoA hydrolase / 3-oxo-5,6-dehydrosuberyl-CoA semialdehyde dehydrogenase: Dgeo_1913.
Step 5: 3-Oxo-5,6-dehydrosuberyl-CoA semialdehyde => 3-Oxo-5,6-dehydrosuberyl-CoA. 3-Oxo-5,6-dehydrosuberyl-CoA semialdehyde + NADP+ + H2O <=> 3-Oxo-5,6-dehydrosuberyl-CoA + NADPH + H+ (R09820, EC 1.2.1.91). Catalysed by oxepin-CoA hydrolase / 3-oxo-5,6-dehydrosuberyl-CoA semialdehyde dehydrogenase: Dgeo_1913.
Step 6: 3-Oxo-5,6-dehydrosuberyl-CoA => 5-Carboxy-2-pentenoyl-CoA. 3-Oxo-5,6-dehydrosuberyl-CoA + CoA <=> 5-Carboxy-2-pentenoyl-CoA + Acetyl-CoA (R09839, EC 2.3.1.223). Catalysed by 2-(1,2-epoxy-1,2-dihydrophenyl)acetyl-CoA isomerase: Dgeo_1797.
Step 7: 5-Carboxy-2-pentenoyl-CoA => (3S)-3-Hydroxyadipyl-CoA. Reaction R06942. No gene is listed for this step.
Step 8: (3S)-3-Hydroxyadipyl-CoA => 3-Oxoadipyl-CoA. (3S)-3-Hydroxyadipyl-CoA + NAD+ <=> 3-Oxoadipyl-CoA + NADH + H+ (R06941, EC 1.1.1.157). Catalysed by 3-hydroxybutyryl-CoA dehydrogenase: Dgeo_1444.
Step 9: 3-Oxoadipyl-CoA => Succinyl-CoA. Reaction R00829. No gene is listed for this step.

## Further reactions
* trans-Cinnamate => cis-3-(3-Carboxyethenyl)-3,5-cyclohexadiene-1,2-diol. trans-Cinnamate + Oxygen + NADH + H+ <=> cis-3-(3-Carboxyethenyl)-3,5-cyclohexadiene-1,2-diol + NAD+ (R06783, EC 1.14.12.19). Catalysed by 3-phenylpropionate/trans-cinnamate dioxygenase ferredoxin component: Dgeo_0455.
* Phenylpropanoate => cis-3-(Carboxy-ethyl)-3,5-cyclo-hexadiene-1,2-diol. Phenylpropanoate + Oxygen + NADH + H+ <=> cis-3-(Carboxy-ethyl)-3,5-cyclo-hexadiene-1,2-diol + NAD+ (R06782, EC 1.14.12.19). Catalysed by 3-phenylpropionate/trans-cinnamate dioxygenase ferredoxin component: Dgeo_0455.
* Phenylpyruvate <=> L-Phenylalanine. L-Phenylalanine + 2-Oxoglutarate <=> Phenylpyruvate + L-Glutamate (R00694, EC 2.6.1.1, 2.6.1.9). Catalysed by aspartate aminotransferase: Dgeo_1627; histidinol-phosphate aminotransferase: Dgeo_0118, Dgeo_2875.
* 2-Phenylacetamide => Phenylacetic acid. 2-Phenylacetamide + H2O <=> Phenylacetic acid + Ammonia (R02540, EC 3.5.1.4). Catalysed by amidase: Dgeo_1333.
* Phenethylamine <=> Phenylacetaldehyde. Phenethylamine + Oxygen + H2O <=> Phenylacetaldehyde + Ammonia + Hydrogen peroxide (R02613, EC 1.4.3.4). Catalysed by monoamine oxidase: Dgeo_1827.
